Organism: Schizosaccharomyces pombe

Inferred computationally, by protein orthology, from the curated human pathway; names of forms and residue numbers follow that pathway's proteins.

Steps in order:

Step 1: ROS,RNS oxidize ACO2:4Fe-4S
Inputs: ACO2:4Fe-4S + ROS,RNS
Outputs: ACO2:3Fe-4S + Fe2+
Takes place in: mitochondrial matrix
Catalysed by: ACO2:4Fe-4S, molecular sensor activity
Where:
  ACO2:4Fe-4S = complex of (4Fe-4S)(2+), ACO2 (SPAC24C9.06c)
  (4Fe-4S)(2+) = tetra-mu3-sulfido-tetrairon(2+)
  ROS,RNS = any of NO2, O2.-, ONOO-, hydroxyl, H2O2, CO3.-, NO
  NO2 = nitrogen dioxide
  O2.- = superoxide
  ONOO- = peroxynitrite
  CO3.- = (dioxido)oxidocarbonate(.1-)
  NO = nitric oxide
  ACO2:3Fe-4S = complex of (3Fe-4S)(1+), ACO2 (SPAC24C9.06c)
  (3Fe-4S)(1+) = Fe3S4 iron-sulfur cluster
PMID: 11848830, 17349934, 1315737
Next: step 2

Step 2: Frataxin transfers Fe2+ to ACO2
Inputs: 2 Iron:FXN + ACO2:3Fe-4S
Outputs: ACO2:4Fe-4S + FXN(81-210) (SPCC1183.03c) + Fe2+
Takes place in: mitochondrial matrix
Catalysed by: 2 Iron:FXN, iron chaperone activity
Where:
  2 Iron:FXN = complex of FXN(81-210) (SPCC1183.03c), 2 Fe2+
PMID: 36738801, 15247478, 9989622

Step 3: FAD attaches to SDHA
Inputs: SDHA (sdh1) + FAD
Outputs: FAD-SDHA (sdh1)
Takes place in: mitochondrial matrix
Catalysed by: SDHA (sdh1), FAD binding
Activators (+): FUMA | emi5
Where:
  FAD-SDHA (sdh1): with 1'-(8alpha-FAD)-L-histidine at 99
  FUMA = fumarate(2-)
PMID: 36089066, 19628817
Next: step 4

Step 4: SDHAF4 binds to FAD-SDHA
Inputs: FAD-SDHA (sdh1) + SPBC26H8.16
Outputs: FAD-SDHA:SDHAF4
Takes place in: mitochondrial matrix
Where:
  FAD-SDHA:SDHAF4 = complex of FAD-SDHA (sdh1), SPBC26H8.16
PMID: 35037426, 24954416

Participating genes (5): SPAC24C9.06c, SPBC26H8.16, SPCC1183.03c, emi5, sdh1

These steps make up the pathway: Maturation of TCA enzymes and regulation of TCA cycle
Reactome R-SPO-9854311

Parent pathway: Citric acid cycle (TCA cycle)

PMID: 36581208